Phosphatidylethanolamine biosynthesis in Rhizobium azibense

Class: Phospholipid metabolism. Proteins placed by automatic annotation (unreviewed entries).

Sub-pathway: phosphatidylethanolamine from CDP-diacylglycerol
Step 2 of 2: phosphatidylserine decarboxylase (EC 4.1.1.65). Genes: psd (EV130_10878, A0A4R3RL47)
  a 1,2-diacyl-sn-glycero-3-phospho-L-serine + H(+) = a 1,2-diacyl-sn-glycero-3-phosphoethanolamine + CO2 [RHEA:20828]
